Hydrogen sulfide biosynthesis in Marixanthomonas ophiurae

Class: Sulfur metabolism. Proteins placed by automatic annotation (unreviewed entries).

Sub-pathway: sulfite from sulfate
Step 2 of 3: adenylyl-sulfate kinase (EC 2.7.1.25). Genes: cysC (DZ858_12040, A0A3E1Q757)
  adenosine 5'-phosphosulfate + ATP = 3'-phosphoadenylyl sulfate + ADP + H(+) [RHEA:24152]
